Isopentenyl diphosphate biosynthesis via mevalonate pathway in Oryzias sinensis

Class: Isoprenoid biosynthesis. Proteins placed by automatic annotation (unreviewed entries).

Sub-pathway: isopentenyl diphosphate from (R)-mevalonate
Step 1 of 3: mevalonate kinase (EC 2.7.1.36). Genes: ENSOSIG00000019516.1 (A0A8C7Z8S0)
  (R)-mevalonate + ATP = (R)-5-phosphomevalonate + ADP + H(+) [RHEA:17065]
